Heme A biosynthesis in Aureitalea marina

Class: Porphyrin-containing compound metabolism. Proteins placed by automatic annotation (unreviewed entries).

Sub-pathway: heme A from heme O
Step 1 of 1: heme a synthase (EC 1.17.99.9). Genes: ctaA (BST85_07380, A0A2S7KK39)
  Fe(II)-heme o + 2 A + H2O = Fe(II)-heme a + 2 AH2 [RHEA:63388]
